Organism: Avicennia marina
Source: MapMan bin assignment (PLAZA 5.0)

Glutamine:fructose-6-phosphate amidotransferase (2):
MSTRG.17008, MSTRG.20559

Glucosamine 6-phosphate (1):
MSTRG.19260

Mutase (1):
MSTRG.1970

Pyrophosphorylase (1):
MSTRG.7601

MapMan bin: Carbohydrate metabolism > nucleotide sugar biosynthesis > UDP-N-acetylglucosamine biosynthesis > de novo biosynthesis
Identifier: 3.13.9.1
Parent bin: Carbohydrate metabolism > nucleotide sugar biosynthesis > UDP-N-acetylglucosamine biosynthesis
Child terms with annotated genes: Carbohydrate metabolism > nucleotide sugar biosynthesis > UDP-N-acetylglucosamine biosynthesis > de novo biosynthesis > glutamine:fructose-6-phosphate amidotransferase (2); Carbohydrate metabolism > nucleotide sugar biosynthesis > UDP-N-acetylglucosamine biosynthesis > de novo biosynthesis > glucosamine 6-phosphate N-acetyltransferase (1); Carbohydrate metabolism > nucleotide sugar biosynthesis > UDP-N-acetylglucosamine biosynthesis > de novo biosynthesis > N-acetylglucosamine-phosphate mutase (1); Carbohydrate metabolism > nucleotide sugar biosynthesis > UDP-N-acetylglucosamine biosynthesis > de novo biosynthesis > UDP-N-acetylglucosamine pyrophosphorylase (1)
